Carbohydrate-active enzymes of one genome, by CAZy family (locus or protein name [GenBank protein]).
Glycoside Hydrolases (GH) in 24 proteins; GlycosylTransferases (GT) in 36 proteins; Carbohydrate Esterases (CE) in 2 proteins; Carbohydrate-Binding Modules (CBM) in 6 proteins

GH2 (1): BG591_12440 [QEB57209.1]
GH3 (1): BG591_03865 [QEB55637.1]
GH13 (1): BG591_10945 (MalS) [QEB56936.1]
GH19 (1): BG591_08770 [QEB56539.1]
GH23 (3): BG591_11890 [QEB57106.1]; BG591_00730 [QEB55058.1]; BG591_07410 [QEB56286.1]
GH24 (3): BG591_06970 [QEB56204.1]; BG591_06640 [QEB56143.1]; BG591_08285 [QEB56449.1]
GH29 (1): BG591_01185 [QEB55135.1]
GH32 (1): BG591_02020 [QEB55288.1]
GH33 (1): BG591_06280 [QEB56079.1]
GH77 (2): BG591_03385 [QEB55542.1]; BG591_10960 [QEB56939.1]
GH102 (1): BG591_04945 [QEB55840.1]
GH103 (1): BG591_07455 (fragment) [QEB56294.1]
GH108 (2): BG591_02935 [QEB55457.1]; BG591_09330 [QEB56640.1]
GHnc (3): BG591_05690 (fragment) [QEB55975.1]; BG591_04730 [QEB55803.1]; BG591_12820 [QEB57279.1]
GT2 (4): BG591_10305 [QEB56819.1]; BG591_02090 [QEB55301.1]; BG591_04980 [QEB55846.1]; BG591_10310 [QEB56820.1]
GT5 (1): BG591_05200 [QEB57519.1]
GT8 (2): BG591_01405 (fragment) [QEB57489.1]; BG591_01570 [QEB55203.1]
GT9 (5): BG591_12210 [QEB57163.1]; BG591_10730 [QEB56895.1]; BG591_04975 [QEB55845.1]; BG591_04175 [QEB55698.1]; BG591_12205 [QEB57162.1]
GT19 (1): BG591_13015 [QEB57309.1]
GT25 (2): BG591_10320 [QEB56822.1]; BG591_03980 [QEB55660.1]
GT26 (1): BG591_13070 [QEB57312.1]
GT28 (1): BG591_11820 [QEB57097.1]
GT30 (1): BG591_10150 [QEB56789.1]
GT32 (1): BG591_01260 [QEB55150.1]
GT35 (3): BG591_05190 (fragment) [QEB55884.1]; BG591_05195 (fragment) [QEB55885.1]; BG591_10955 [QEB56938.1]
GT41 (1): BG591_13190 [QEB57333.1]
GT51 (3): BG591_12450 [QEB57211.1]; BG591_08510 [QEB56489.1]; BG591_10590 [QEB56869.1]
GT52 (2): BG591_02080 [QEB55299.1]; BG591_10325 [QEB56823.1]
GT56 (1): BG591_13080 [QEB57314.1]
GT107+GT107 (1): BG591_13995 [QEB57467.1]
GT119 (2): BG591_13750 [QEB57432.1]; BG591_11815 [QEB57096.1]
GT120 (1): BG591_13075 [QEB57313.1]
GT121 (1): BG591_02115 [QEB55305.1]
GT129 (1): BG591_10315 [QEB56821.1]
GTnc (1): BG591_04170 [QEB55697.1]
CE9 (1): BG591_02375 [QEB55356.1]
CE11 (1): BG591_11850 [QEB57103.1]
CBM48+GH13 (2): BG591_05215 [QEB55888.1]; BG591_05210 [QEB55887.1]
CBM50 (4): BG591_10130 [QEB56785.1]; BG591_11920 [QEB57109.1]; BG591_12310 [QEB57183.1]; BG591_12320 [QEB57185.1]

Name of this entry: Mannheimia haemolytica 1609.